Chorismate biosynthesis in Trichormus variabilis ATCC 29413

Class: Metabolic intermediate biosynthesis. Proteins placed by automatic annotation (unreviewed entries).

Sub-pathway: chorismate from D-erythrose 4-phosphate and phosphoenolpyruvate
Step 1 of 7: 3-deoxy-7-phosphoheptulonate synthase (EC 2.5.1.54). Genes: Ava_0334 (Q3MGC6)
  D-erythrose 4-phosphate + phosphoenolpyruvate + H2O = 7-phospho-2-dehydro-3-deoxy-D-arabino-heptonate + phosphate [RHEA:14717]
Step 3 of 7: 3-dehydroquinate dehydratase (EC 4.2.1.10). Genes: aroQ (Ava_0032, Q3MH78)
  3-dehydroquinate = 3-dehydroshikimate + H2O [RHEA:21096]
